One subsystem of EMBL GEMs Gloeobacter violaceus PCC 7421, a genome-scale metabolic model of Gloeobacter violaceus PCC 7421: 16 reactions and 11 genes.
The model file names no subsystems; reactions are grouped by the subsystem or pathway that their identifiers have in BiGG, VMH, KEGG or MetaCyc, so a group may be only a fragment of its pathway.

reaction | equation | compartment | EC | gene rule | PMID
Formimidoyltransferase cyclodeaminase reversible | 2 H+ + 5forthf c => 5,10-Methenyltetrahydrofolate + Ammonium | cytosol | 4.3.1.4 | - | -
Methenyltetrahydrofolate cyclohydrolase | H2O + 5,10-Methenyltetrahydrofolate <=> 10-Formyltetrahydrofolate + H+ | cytosol | 3.5.4.9 | NP_924830.1 | -
Formyltetrahydrofolate deformylase | 10-Formyltetrahydrofolate + H2O => Formate + H+ + 5,6,7,8-Tetrahydrofolate | cytosol | 3.5.1.10 | NP_927271.1 | -
Formate-tetrahydrofolate ligase | ATP + Formate + 5,6,7,8-Tetrahydrofolate => 10-Formyltetrahydrofolate + ADP + Phosphate | cytosol | 6.3.4.3 | - | -
Formimidoyltransferase cyclodeaminase | L-Glutamate + 5forthf c <=> H+ + 5,6,7,8-Tetrahydrofolate + N-Formimidoyl-L-glutamate | cytosol | 4.3.1.4 | - | -
Glycine Cleavage System | Glycine + NAD+ + 5,6,7,8-Tetrahydrofolate => CO2 + 5,10-Methylenetetrahydrofolate + NADH + Ammonium | cytosol | 2.1.2.10 | NP_923192.1 and NP_925975.1 and NP_926476.1 and NP_926477.1 | -
Methylenetetrahydrofolate dehydrogenase (NADP) | 5,10-Methylenetetrahydrofolate + NADP+ <=> 5,10-Methenyltetrahydrofolate + NADPH | cytosol | 1.5.1.5 | NP_924830.1 | -
Tetrahydrofolate aminomethyltransferase | H2O + 5,10-Methenyltetrahydrofolate => 5-Formyltetrahydrofolate + H+ | cytosol | 2.1.2.10 | - | -
Aminomethyltransferase | 5-Formyltetrahydrofolate + H+ => H2O + 5,10-Methenyltetrahydrofolate | cytosol | 2.1.2.10 | NP_923705.1 or NP_926476.1 | -
5 formethyltetrahydrofolate cyclo ligase | 5-Formyltetrahydrofolate + ATP => ADP + 5,10-Methenyltetrahydrofolate + Phosphate | cytosol | 6.3.3.2 | NP_923705.1 | -
5 10 methylenetetrahydrofolatereductase  NADPH | 2 H+ + 5,10-Methylenetetrahydrofolate + NADPH => 5-Methyltetrahydrofolate + NADP+ | cytosol | 1.5.1.20 | NP_923735.1 | -
Glycolaldehyde dehydrogenase | Glycolaldehyde + H2O + NAD+ => Glycolate + 2 H+ + NADH | cytosol | 1.2.1.21 | - | -
2-amino-4-hydroxy-6-hydroxymethyldihydropteridine diphosphokinase | ATP + 2 Amino 4 hydroxy 6 hydroxymethyl 7 8 dihydropteridine => AMP + H+ + 2 Amino 4 hydroxy 6 hydroxymethyl 7 8 dihydropteridine diphosphate | cytosol | - | NP_925593.1 | -
Dihydropteroate synthase | 4-Aminobenzoate + 2 Amino 4 hydroxy 6 hydroxymethyl 7 8 dihydropteridine diphosphate => Dihydropteroate + Diphosphate | cytosol | 2.5.1.15 | NP_923486.1 or NP_925593.1 | -
Dihydrofolate reductase | 7,8-Dihydrofolate + NADP+ <=> NADPH + Folate | cytosol | - | NP_925422.1 | -
Folate reductase | NADPH + Folate => 7,8-Dihydrofolate + NADP+ | cytosol | 1.5.1.3 | NP_925422.1 | -

Genes: NP_925422.1, NP_923486.1, NP_925593.1, NP_923705.1, NP_926476.1, NP_927271.1, NP_923192.1, NP_925975.1, NP_926477.1, NP_924830.1, NP_923735.1

Subsystem: Folate Metabolism